Oxidative phosphorylation - Neurospora crassa
KEGG pathway ncr00190
Organism: Neurospora crassa (Eukaryotes > Fungi > Ascomycetes > Sordariomycetes)
The steps and any description are KEGG's general ones. This genome's genes are matched to them by orthology.
Class: Metabolism > Energy metabolism

[Reactions]
- Succinate + Quinone => Fumarate + Hydroquinone. Quinone + Succinate <=> Hydroquinone + Fumarate (R02164, EC 1.3.5.1). Catalysed by succinate dehydrogenase (ubiquinone) flavoprotein subunit: tca-12 (NCU08336); succinate dehydrogenase (ubiquinone) iron-sulfur subunit: tca-10 (NCU00959); succinate dehydrogenase (ubiquinone) cytochrome b560 subunit: tca-11 (NCU07756); succinate dehydrogenase (ubiquinone) membrane anchor subunit: tca-13 (NCU03031).
- Ubiquinone + NADH + H+ => Ubiquinol + NAD+. Ubiquinone + NADH + H+ + 4 H+ <=> Ubiquinol + NAD+ + 4 H+ (R11945, EC 7.1.1.2). Catalysed by NADH-ubiquinone oxidoreductase chain 1: NCU16018; NADH-ubiquinone oxidoreductase chain 2: NCU16006; NADH-ubiquinone oxidoreductase chain 3: NCU16007; NADH-ubiquinone oxidoreductase chain 4: NCU16020; NADH-ubiquinone oxidoreductase chain 4L: NCU16008; NADH-ubiquinone oxidoreductase chain 5: NCU16011, NCU16012; NADH-ubiquinone oxidoreductase chain 6: NCU16004; NADH dehydrogenase (ubiquinone) Fe-S protein 1: nuo78 (NCU01765); NADH dehydrogenase (ubiquinone) Fe-S protein 2: nuo49 (NCU02534); NADH dehydrogenase (ubiquinone) Fe-S protein 3: nuo30.4 (NCU04074); NADH dehydrogenase (ubiquinone) Fe-S protein 7: nuo19.3 (NCU03953); NADH dehydrogenase (ubiquinone) Fe-S protein 8: nuo21.3c (NCU05009); NADH dehydrogenase (ubiquinone) flavoprotein 1: nuo51 (NCU04044); NADH dehydrogenase (ubiquinone) flavoprotein 2: nuo24 (NCU01169).
- Ubiquinone + Succinate <=> Ubiquinol + Fumarate (R13223, EC 1.3.5.1). Catalysed by succinate dehydrogenase (ubiquinone) flavoprotein subunit: tca-12; succinate dehydrogenase (ubiquinone) iron-sulfur subunit: tca-10.

[Other genes on the map]
- nuo21 (NCU05221): NADH:ubiquinone oxidoreductase 21 [K03937]
- nuo11.5 (NCU01360): NADH:ubiquinone oxidoreductase 11.5 [K03938]
- nuo18.4 (NCU00484): NADH:ubiquinone oxidoreductase 18.4 [K03939]
- nuo10.5 (NCU03156): NADH:ubiquinone oxidoreductase 10.5 [K03946]
- nuo29.9 (NCU05299): NADH:ubiquinone oxidoreductase 29.9 [K03949]
- nuo14.8 (NCU00418): NADH:ubiquinone oxidoreductase 14.8 [K03950]
- nuo20.8 (NCU02472): NADH:ubiquinone oxidoreductase 20.8 [K03952]
- nuo40 (NCU02373): NADH:ubiquinone oxidoreductase 40 [K03953]
- acp-1 (NCU05008): acp-1 [K03955]
- nuo14 (NCU09299): NADH:ubiquinone oxidoreductase 14 [K11353]
- nuo10.6 (NCU09002): NADH:ubiquinone oxidoreductase 10.6 [K03959]
- NCU11348: NADH-ubiquinone oxidoreductase B18 subunit [K03963]
- nuo20.1 (NCU09460): NADH:ubiquinone oxidoreductase 20.1 [K03964]
- NCU11258: LYR family protein [K03965]
- nde-1 (NCU05225): NADH dehydrogenase 64 [K03885; EC 1.6.5.9]
- nde-2 (NCU08980): NAD(P)H dehydrogenase (external)-2 [K03885; EC 1.6.5.9]
- fes-1 (NCU06606): iron-sulfur subunit-1 [K00411; EC 7.1.1.8]
- NCU16013: cytochrome b [K00412]
- NCU16015: laglidadg endonuclease [K00412]
- cyt-26 (NCU09816): cytochrome-26 [K00413]
- NCU03559: ubiquinol-cytochrome c reductase complex core protein 2 precursor [K00415]
- NCU05989: hypothetical protein [K00416]
- qcr7 (NCU08940): ubiquinol-cytochrome-C reductase 7 [K00417]
- qcr8 (NCU08947): ubiquinol-cytochrome-C reductase 8 [K00418]
- NCU03233: hypothetical protein [K00419]
- NCU06141: protoheme IX farnesyltransferase [K02257; EC 2.5.1.141]
- NCU16003: cytochrome c oxidase subunit 3 [K02262]
- NCU16016: cytochrome c oxidase subunit 1 [K02256; EC 7.1.1.9]
- NCU16028: cytochrome c oxidase subunit 2 [K02261]
- cya-4 (NCU05457): cytochrome a-4 [K02263]
- cox-6 (NCU06695): cytochrome oxidase-6 [K02264]
- cox-4 (NCU05689): cytochrome oxidase-4 [K02265]
- eat-5 (NCU01962): encodes anonymous transcript-5 [K02266]
- NCU06741: cytochrome c oxidase subunit VIb [K02267]
- NCU05816: hypothetical protein [K02269]
- NCU03340: cytochrome-c oxidase chain VIIc [K02272]
- NCU01657: cytochrome-c oxidase assembly protein [K02258]
- NCU04817: electron transfer protein 1 [K02259; EC 1.17.99.9]
- NCU02530: cytochrome c oxidase copper chaperone Cox17 [K02260]
- cyc-1 (NCU01808): cytochrome c-1 [K08738]
- atp-1 (NCU02514): ATPase-1 [K02132]
- atp-2 (NCU05430): ATPase-2 [K02133; EC 7.1.2.2]
- NCU09119: ATP synthase subunit gamma [K02136]
- des (NCU00385): delta-subunit ATP synthase [K02134]
- NCU03558: hypothetical protein [K02135]
- NCU01606: ATP synthase subunit 5 [K02137]
- NCU16025: ATPase subunit 6 [K02126]
- NCU00502: ATP synthase subunit 4 [K02127]
- oli (NCU02250): oligomycin-resistant [K02128]
- NCU16027: ATPase subunit 9 [K02128]
- NCU00636: ATP synthase subunit D [K02138]
- NCU09143: hypothetical protein [K01549]
- NCU05220: ATP synthase subunit F [K02139]
- NCU00644: ATP synthase subunit G [K02140]
- NCU03199: ATP synthase subunit H [K02141]
- NCU08093: hypothetical protein [K02142]
- NCU06588: hypothetical protein [K02143]
- NCU16024: ATPase subunit 8 [K02125]
- vma-1 (NCU01207): vacuolar membrane ATPase-1 [K02145; EC 7.1.2.2]
- vma-2 (NCU08515): vacuolar membrane ATPase-2 [K02147]
- vma-5 (NCU09897): vacuolar membrane ATPase-5 [K02148]
- vma-8 (NCU08035): vacuolar ATPase subunit D [K02149]
- vma-4 (NCU07446): vacuolar membrane ATPase-4 [K02150]
- vma-7 (NCU04387): vacuolar membrane ATPase-7 [K02151]
- vma-10 (NCU05118): vacuolar membrane ATPase-10 [K02152]
- vma-13 (NCU02746): vacuolar membrane ATPase-13 [K02144]
- vph-1 (NCU03463): vacuolar pH-sensitive ATPase-1 [K02154]
- vma-11 (NCU00667): vacuolar membrane ATPase-11 [K02155]
- vma-3 (NCU01332): vacuolar membrane ATPase-3 [K02155]
- vma-16 (NCU09747): vacuolar membrane ATPase-16 [K03661]
- vma-6 (NCU03395): vacuolar membrane ATPase-6 [K02146]
- vma-9 (NCU07681): vacuolar membrane ATPase-9 [K02153]
- pma-1 (NCU01680): plasma membrane ATPase-1 [K01535; EC 7.1.2.1]
- NCU00951: inorganic pyrophosphatase [K01507; EC 3.6.1.1]
- NCU08703: inorganic pyrophosphatase [K01507; EC 3.6.1.1]

[Modules complete in this genome]
- NADH:ubiquinone oxidoreductase, mitochondria (M00142)
- NADH dehydrogenase (ubiquinone) Fe-S protein/flavoprotein complex, mitochondria (M00143)
- Succinate dehydrogenase (ubiquinone) (M00148)
- Cytochrome bc1 complex respiratory unit (M00151)
- F-type ATPase, eukaryotes (M00158)
